# Arginine biosynthesis - Sediminibacterium planctonicum
KEGG pathway sedt00220
Organism: Sediminibacterium planctonicum (Prokaryotes > Bacteria > Bacteroidota > Sediminibacterium)
Projected from a reference pathway through KEGG orthologs, so not all of it need apply to this organism.
Class: Metabolism > Amino acid metabolism

Arginine biosynthesis, glutamate => acetylcitrulline => arginine (module M00845, partly present)
(1) L-Glutamate => N-Acetyl-L-glutamate. Reaction R00259. No gene is listed for this step.
(2) N-Acetyl-L-glutamate => N-Acetyl-L-glutamate 5-phosphate. ATP + N-Acetyl-L-glutamate <=> ADP + N-Acetyl-L-glutamate 5-phosphate (R02649, EC 2.7.2.8). Catalysed by acetylglutamate kinase: argB (TEGAF0_16430).
(3) N-Acetyl-L-glutamate 5-phosphate => N-Acetyl-L-glutamate 5-semialdehyde. N-Acetyl-L-glutamate 5-semialdehyde + Orthophosphate + NADP+ <=> N-Acetyl-L-glutamate 5-phosphate + NADPH + H+ (R03443, EC 1.2.1.38). Catalysed by N-acetyl-gamma-glutamyl-phosphate reductase: argC (TEGAF0_16460).
(4) N-Acetyl-L-glutamate 5-semialdehyde => N-Acetylornithine. N-Acetylornithine + 2-Oxoglutarate <=> N-Acetyl-L-glutamate 5-semialdehyde + L-Glutamate (R02283, EC 2.6.1.11). Catalysed by acetylornithine/N-succinyldiaminopimelate aminotransferase: argD_1 (TEGAF0_16450).
(5) N-Acetylornithine + Carbamoyl phosphate => N-Acetyl-L-citrulline. Reaction R07245. No gene is listed for this step.
(6) N-Acetyl-L-citrulline => L-Citrulline. N-Acetyl-L-citrulline + H2O <=> Acetate + L-Citrulline (R09107, EC 3.5.1.16). Catalysed by acetylornithine deacetylase: TEGAF0_16420.
(7) L-Citrulline + L-Aspartate => N-(L-Arginino)succinate. ATP + L-Citrulline + L-Aspartate <=> AMP + Diphosphate + N-(L-Arginino)succinate (R01954, EC 6.3.4.5). Catalysed by argininosuccinate synthase: TEGAF0_16470.
(8) N-(L-Arginino)succinate => L-Arginine + Fumarate. N-(L-Arginino)succinate <=> Fumarate + L-Arginine (R01086, EC 4.3.2.1). Catalysed by argininosuccinate lyase: argH (TEGAF0_16410).

Ornithine-ammonia cycle (module M00978, partly present)
(1) Ammonia => L-Glutamine. ATP + L-Glutamate + Ammonia <=> ADP + Orthophosphate + L-Glutamine (R00253, EC 6.3.1.2). Catalysed by glutamine synthetase: glnA (TEGAF0_00510).
(2) L-Glutamine => Carbamoyl phosphate. 2 ATP + L-Glutamine + HCO3- + H2O <=> 2 ADP + Orthophosphate + L-Glutamate + Carbamoyl phosphate (R00575, EC 6.3.5.5). Catalysed by carbamoyl-phosphate synthase large subunit: TEGAF0_21700, TEGAF0_25750; carbamoyl-phosphate synthase small subunit: carA (TEGAF0_07640).
(3) Carbamoyl phosphate => L-Citrulline. Reaction R01398. No gene is listed for this step.
(4) L-Citrulline => N-(L-Arginino)succinate. Reaction R01954 (TEGAF0_16470), as in step 7 of module M00845.
(5) N-(L-Arginino)succinate => L-Arginine. Reaction R01086 (argH), as in step 8 of module M00845.
(6) L-Arginine => CO2 + Ammonia. Reaction R13308. No gene is listed for this step.

Further reactions
  N-Acetylornithine => L-Ornithine. N-Acetylornithine + H2O <=> Acetate + L-Ornithine (R00669, EC 3.5.1.16). Catalysed by acetylornithine deacetylase: TEGAF0_16420.
  L-Glutamate <=> Ammonia. L-Glutamate + NAD+ + H2O <=> 2-Oxoglutarate + Ammonia + NADH + H+ (R00243, EC 1.4.1.3). Catalysed by glutamate dehydrogenase (NAD(P)+): TEGAF0_10960.
  L-Glutamate <=> Ammonia. L-Glutamate + NADP+ + H2O <=> 2-Oxoglutarate + Ammonia + NADPH + H+ (R00248, EC 1.4.1.3). Catalysed by glutamate dehydrogenase (NAD(P)+): TEGAF0_10960.
  L-Glutamine => Ammonia. L-Glutamine + H2O <=> L-Glutamate + Ammonia (R00256, EC 3.5.1.2, 6.3.5.5). Catalysed by carbamoyl-phosphate synthase large subunit: TEGAF0_21700, TEGAF0_25750; carbamoyl-phosphate synthase small subunit: carA; phosphoribosylformylglycinamidine synthase subunit PurQ / glutaminase: purQ (TEGAF0_13930).
  2-Oxoglutarate => L-Glutamate. L-Aspartate + 2-Oxoglutarate <=> Oxaloacetate + L-Glutamate (R00355, EC 2.6.1.1). Catalysed by aspartate aminotransferase: TEGAF0_05590, aspC2 (TEGAF0_12520).
